MapMan bin: Protein homeostasis > ubiquitin-proteasome system > N-degron pathways > Ac/N-degron pathway > Doa10 E3 ubiquitin ligase complex
Species: Medicago truncatula
Database: MapMan bin assignment (PLAZA 5.0)
Identifier: 19.2.1.1.1
Parent bin: Protein homeostasis > ubiquitin-proteasome system > N-degron pathways > Ac/N-degron pathway
Child terms with annotated genes: Protein homeostasis > ubiquitin-proteasome system > N-degron pathways > Ac/N-degron pathway > Doa10 E3 ubiquitin ligase complex > E3 ubiquitin ligase component Doa10 (1); Protein homeostasis > ubiquitin-proteasome system > N-degron pathways > Ac/N-degron pathway > Doa10 E3 ubiquitin ligase complex > E2 ubiquitin-conjugating component Ubc32 (1); Protein homeostasis > ubiquitin-proteasome system > N-degron pathways > Ac/N-degron pathway > Doa10 E3 ubiquitin ligase complex > E2 ubiquitin-conjugating component Ubc33/34 (1)

Protein homeostasis > ubiquitin-proteasome system > N-degron pathways > Ac/N-degron pathway > Doa10 E3 ubiquitin ligase complex > E3 ubiquitin ligase component Doa10 (1):
- Medtr4g085550

Protein homeostasis > ubiquitin-proteasome system > N-degron pathways > Ac/N-degron pathway > Doa10 E3 ubiquitin ligase complex > E2 ubiquitin-conjugating component Ubc32 (1):
Medtr4g121960

Protein homeostasis > ubiquitin-proteasome system > N-degron pathways > Ac/N-degron pathway > Doa10 E3 ubiquitin ligase complex > E2 ubiquitin-conjugating component Ubc33/34 (1):
- Medtr8g023380
